3-deoxy-D-manno-octulosonate biosynthesis in Photobacterium marinum

Class: Carbohydrate biosynthesis. Proteins placed by automatic annotation (unreviewed entries).

Sub-pathway: 3-deoxy-D-manno-octulosonate from D-ribulose 5-phosphate
Step 2 of 3: 3-deoxy-8-phosphooctulonate synthase (EC 2.5.1.55). Genes: kdsA (C942_03791, L8J752)
  D-arabinose 5-phosphate + phosphoenolpyruvate + H2O = 3-deoxy-alpha-D-manno-2-octulosonate-8-phosphate + phosphate [RHEA:14053]
